L-methionine biosynthesis via de novo pathway in Streptomyces aquilus

Class: Amino-acid biosynthesis. Proteins placed by automatic annotation (unreviewed entries).

Sub-pathway: L-homoserine from L-aspartate
Step 1 of 3: aspartate kinase (EC 2.7.2.4). Genes: EJC51_26695 (A0A3Q9C2L1)
  L-aspartate + ATP = 4-phospho-L-aspartate + ADP [RHEA:23776]
Step 2 of 3: aspartate-semialdehyde dehydrogenase (EC 1.2.1.11). Genes: asd (EJC51_17515, A0A3Q9C017), asd (EJC51_26700, A0A3S9I4R2)
  L-aspartate 4-semialdehyde + phosphate + NADP(+) = 4-phospho-L-aspartate + NADPH + H(+) [RHEA:24284]
Step 3 of 3: homoserine dehydrogenase (EC 1.1.1.3). Genes: EJC51_32775 (A0A3Q9C8G3)
  L-homoserine + NAD(+) = L-aspartate 4-semialdehyde + NADH + H(+) [RHEA:15757]
  L-homoserine + NADP(+) = L-aspartate 4-semialdehyde + NADPH + H(+) [RHEA:15761]

Sub-pathway: L-methionine from L-homocysteine (MetE route)
Step 1 of 1: 5-methyltetrahydropteroyltriglutamate--homocysteine S-methyltransferase (EC 2.1.1.14). Genes: metE (EJC51_45005, A0A3Q9C299)
  5-methyltetrahydropteroyltri-L-glutamate + L-homocysteine = tetrahydropteroyltri-L-glutamate + L-methionine [RHEA:21196]

Sub-pathway: L-methionine from L-homocysteine (MetH route)
Step 1 of 1: methionine synthase (EC 2.1.1.13). Genes: metH (EJC51_10990, A0A3S9HWV5)
  (6S)-5-methyl-5,6,7,8-tetrahydrofolate + L-homocysteine = (6S)-5,6,7,8-tetrahydrofolate + L-methionine [RHEA:11172]
